Organism: Oryza alta
Source: MapMan bin assignment (PLAZA 5.0)

Genes assigned to this bin (18):
GWHGAZTO000673 GWHGAZTO001488 GWHGAZTO001702 GWHGAZTO005210 GWHGAZTO008511 GWHGAZTO015612 GWHGAZTO022300 GWHGAZTO023270 GWHGAZTO025401 GWHGAZTO033562 GWHGAZTO044824 GWHGAZTO057552 GWHGAZTO060840 GWHGAZTO067471 GWHGAZTO075293 GWHGAZTO082574 GWHGAZTO092361 GWHGAZTO092437

MapMan bin: Multi-process regulation > Rop-GTPase regulatory system > ROP GTPase effector activities > GTPase effector (BDR)
Identifier: 27.4.5.3
Parent bin: Multi-process regulation > Rop-GTPase regulatory system > ROP GTPase effector activities
